Organism: Chitinophaga caeni. Proteins placed by automatic annotation (unreviewed entries).

Sub-pathway: CoA from (R)-pantothenate
Step 1 of 5: pantothenate kinase (EC 2.7.1.33). Genes: coaX (COR50_03770, A0A291QR17)
  (R)-pantothenate + ATP = (R)-4'-phosphopantothenate + ADP + H(+) [RHEA:16373]
Step 3 of 5: phosphopantothenoylcysteine decarboxylase (EC 4.1.1.36); phosphopantothenate--cysteine ligase (CTP) (EC 6.3.2.5). Genes: coaBC (COR50_08945, A0A291QTM7)
  N-[(R)-4-phosphopantothenoyl]-L-cysteine + H(+) = (R)-4'-phosphopantetheine + CO2 [RHEA:16793]
  (R)-4'-phosphopantothenate + L-cysteine + CTP = N-[(R)-4-phosphopantothenoyl]-L-cysteine + CMP + diphosphate + H(+) [RHEA:19397]
Step 4 of 5: pantetheine-phosphate adenylyltransferase (EC 2.7.7.3). Genes: coaD (COR50_12280, A0A291QV89)
  (R)-4'-phosphopantetheine + ATP + H(+) = 3'-dephospho-CoA + diphosphate [RHEA:19801]
Step 5 of 5: dephospho-CoA kinase (EC 2.7.1.24). Genes: coaE (COR50_12180, A0A291QV67)
  3'-dephospho-CoA + ATP = ADP + CoA + H(+) [RHEA:18245]

Pathway: coenzyme A biosynthesis (cofactor biosynthesis) in Chitinophaga caeni.
